DTTP biosynthesis in Nitratireductor basaltis

Class: Pyrimidine metabolism. Proteins placed by automatic annotation (unreviewed entries).

Member: thymidylate synthase (EC 2.1.1.45). Genes: thyA (EL18_00744, A0A084U9U0)
  dUMP + (6R)-5,10-methylene-5,6,7,8-tetrahydrofolate = 7,8-dihydrofolate + dTMP [RHEA:12104]
